Pathway: Nonribosomal peptide structures - Kibdelosporangium phytohabitans
KEGG pathway kphy01054
Organism: Kibdelosporangium phytohabitans (Prokaryotes > Bacteria > Actinomycetota > Kibdelosporangium)
Genes are placed on KEGG's reference pathway by orthology. The organism may not use every step.
Class: Metabolism > Metabolism of terpenoids and polyketides

## Genes
- AOZ06_22975: aspartate racemase [K01779; EC 5.1.1.13]
